Organism: Usitatibacter palustris. Proteins placed by automatic annotation (unreviewed entries).

Sub-pathway: acetoacetate and fumarate from L-phenylalanine
Step 1 of 6: phenylalanine 4-monooxygenase (EC 1.14.16.1). Genes: phhA (DSM104440_02990, A0A6M4H9A9)
  (6R)-L-erythro-5,6,7,8-tetrahydrobiopterin + L-phenylalanine + O2 = (4aS,6R)-4a-hydroxy-L-erythro-5,6,7,8-tetrahydrobiopterin + L-tyrosine [RHEA:20273]
Step 4 of 6: homogentisate 1,2-dioxygenase (EC 1.13.11.5). Genes: hmgA (DSM104440_02992, A0A6M4HC35)
  homogentisate + O2 = 4-maleylacetoacetate + H(+) [RHEA:15449]

Pathway: L-phenylalanine degradation (amino-acid degradation) in Usitatibacter palustris.
